# Gdap1
Organism: Rattus norvegicus (translated from human by orthology)
Evidence: text mining, prediction, high-throughput screens or automatic expansion of pathway diagrams; not curated as such by hand
Identifier: D4A5X7

Text-mined or predicted regulation:
Transcription factors without a cited paper, each regulates transcription of Gdap1: A0A8I5ZMQ8, E2f4, Egr1, Esr1, Ets1, Foxa1, Gata2, Mitf, Tal1, Tfap2c [PAZAR, DoRothEA confidence D]; Hes1, Satb1 [ReMap, DoRothEA confidence D]